Phenylalanine metabolism - Acidipropionibacterium acidipropionici ATCC 4875
KEGG pathway pbo00360
Organism: Acidipropionibacterium acidipropionici ATCC 4875 (Prokaryotes > Bacteria > Actinomycetota > Acidipropionibacterium)
Derived from the reference map by orthology, which does not show that the pathway is active here.
Class: Metabolism > Amino acid metabolism

[Reactions]
trans-Cinnamate => cis-3-(3-Carboxyethenyl)-3,5-cyclohexadiene-1,2-diol. trans-Cinnamate + Oxygen + NADH + H+ <=> cis-3-(3-Carboxyethenyl)-3,5-cyclohexadiene-1,2-diol + NAD+ (R06783, EC 1.14.12.19). Catalysed by 3-phenylpropionate/trans-cinnamate dioxygenase ferredoxin reductase component: PACID_29640, PACID_32500; 3-phenylpropionate/trans-cinnamate dioxygenase ferredoxin component: PACID_22490.
Phenylpropanoate => cis-3-(Carboxy-ethyl)-3,5-cyclo-hexadiene-1,2-diol. Phenylpropanoate + Oxygen + NADH + H+ <=> cis-3-(Carboxy-ethyl)-3,5-cyclo-hexadiene-1,2-diol + NAD+ (R06782, EC 1.14.12.19). Catalysed by 3-phenylpropionate/trans-cinnamate dioxygenase ferredoxin reductase component: PACID_29640, PACID_32500; 3-phenylpropionate/trans-cinnamate dioxygenase ferredoxin component: PACID_22490.
Phenylpyruvate <=> L-Phenylalanine. L-Phenylalanine + 2-Oxoglutarate <=> Phenylpyruvate + L-Glutamate (R00694, EC 2.6.1.9). Catalysed by histidinol-phosphate aminotransferase: PACID_01090, his8 (PACID_18090).
2-Phenylacetamide => Phenylacetic acid. 2-Phenylacetamide + H2O <=> Phenylacetic acid + Ammonia (R02540, EC 3.5.1.4). Catalysed by amidase: PACID_06830.
L-Phenylalanine => 2-Phenylacetamide. L-Phenylalanine + Oxygen <=> 2-Phenylacetamide + CO2 (R00698, EC 1.11.1.21). Catalysed by catalase-peroxidase: PACID_29720.
Phenethylamine <=> Phenylacetaldehyde. Phenethylamine + Oxygen + H2O <=> Phenylacetaldehyde + Ammonia + Hydrogen peroxide (R02613, EC 1.4.3.4). Catalysed by monoamine oxidase: PACID_28750.
